Organism: Tarenaya hassleriana
Source: MapMan bin assignment (PLAZA 5.0)

Calnexin/calreticulin chaperone system (13):
THA.LOC104815980, THA.LOC104825044, THA.LOC104823722, THA.LOC104801984, THA.LOC104808302, THA.LOC104812670, THA.LOC104820667, THA.LOC104816886, THA.LOC104816983, THA.LOC104801510, THA.LOC104811551, THA.LOC104801740, THA.LOC104818289

BiP chaperone system (14):
THA.LOC104802195, THA.LOC104804845, THA.LOC104816331, THA.LOC104816204, THA.LOC104809506, THA.LOC104812519, THA.LOC104813558, THA.LOC104803632, THA.LOC104814475, THA.LOC104815497, THA.LOC104817464, THA.LOC104800433, THA.LOC104823519, THA.LOC104823032

MapMan bin: Protein homeostasis > protein quality control > ER Quality Control (ERQC) machinery
Identifier: 19.1.1
Parent bin: Protein homeostasis > protein quality control
Child terms with annotated genes: Protein homeostasis > protein quality control > ER Quality Control (ERQC) machinery > calnexin/calreticulin chaperone system (13); Protein homeostasis > protein quality control > ER Quality Control (ERQC) machinery > BiP chaperone system (14)
